IgSF CAM signaling - Tetraodon nigroviridis (spotted green pufferfish)
KEGG pathway tng04517
Organism: Tetraodon nigroviridis (spotted green pufferfish) (Eukaryotes > Animals > Fishes > other Teleostei)
Projected from a reference pathway through KEGG orthologs, so not all of it need apply to this organism.
Only part of this genome's gene assignments is listed here.

[Interactions and regulation (reference wiring, genes placed by orthology)]
GSTEN00009460G001 [ANK2]/GSTEN00026938G001 [ANK3]/GSTEN00031585G001 [ANK3] binds GSTEN00005429G001 [SPTBN1_4_5] group (GSTEN00005429G001 [SPTBN1_4_5], GSTEN00012286G001 [SPTBN1_4_5], GSTEN00013771G001 [SPTBN1_4_5], GSTEN00035150G001 [SPTBN1_4_5], GSTEN00004619G001 [SPTAN], GSTEN00004620G001 [SPTAN], GSTEN00019086G001 [SPTBN2]).
GSTEN00022119G001 [F11R] binds GSTEN00022119G001 [F11R].
GSTEN00022119G001 [F11R] activates GSTEN00035441G001 [AF6], GSTEN00029876G001 [RAPGEF6]/GSTEN00024432G001 [RAPGEF2], the complex of GSTEN00015223G001 [PARD3]/GSTEN00016585G001 [PARD3] + GSTEN00013459G001 [PARD6] + GSTEN00027773G001 [PRKCI] and GSTEN00017845G001 [TJP1] group (GSTEN00017845G001 [TJP1], GSTEN00025602G001 [TJP1], GSTEN00005611G001 [TJP2], GSTEN00007214G001 [TJP2]).
GSTEN00029876G001 [RAPGEF6]/GSTEN00024432G001 [RAPGEF2] activates GSTEN00013536G001 [RAP1A]/GSTEN00023474G001 [RAP1A]/GSTEN00012332G001 [RAP1B].
GSTEN00035441G001 [AF6] activates GSTEN00013536G001 [RAP1A]/GSTEN00023474G001 [RAP1A]/GSTEN00012332G001 [RAP1B].
GSTEN00019935G001 [EZR]/GSTEN00030411G001 [EZR] binds GSTEN00013465G001 [ACTB_G1]/GSTEN00015745G001 [ACTB_G1]/GSTEN00034905G001 [ACTB_G1].
GSTEN00026520G001 [DCC]/GSTEN00026521G001 [DCC] activates GSTEN00018300G001 [PTK2], GSTEN00005875G001 [PAK1] and GSTEN00006212G001 [PLCG1]/GSTEN00011828G001 [PLCG1]/GSTEN00016798G001 [PLCG2].
GSTEN00018300G001 [PTK2] activates GSTEN00010460G001 [FYN] group (GSTEN00010460G001 [FYN], GSTEN00031972G001 [FYN], GSTEN00031974G001 [FYN], GSTEN00033858G001 [SRC], GSTEN00036856G001 [SRC]).
GSTEN00010460G001 [FYN] group activates GSTEN00002215G001 [RHOA] group (GSTEN00002215G001 [RHOA], GSTEN00011459G001 [RHOA], GSTEN00027366G001 [RHOA], GSTEN00027973G001 [RHOA]).
GSTEN00006212G001 [PLCG1]/GSTEN00011828G001 [PLCG1]/GSTEN00016798G001 [PLCG2] activates D-myo-Inositol 1,4,5-trisphosphate.
GSTEN00005875G001 [PAK1] activates GSTEN00004992G001 [CDC42]/GSTEN00014160G001 [CDC42]/GSTEN00023599G001 [CDC42] and GSTEN00009736G001 [RAC1]/GSTEN00024153G001 [RAC1].
GSTEN00033858G001 [SRC]/GSTEN00036856G001 [SRC] activates the complex of GSTEN00029390G001 [UNC5] + GSTEN00026520G001 [DCC]/GSTEN00026521G001 [DCC] by phosphorylation.
The complex of GSTEN00029390G001 [UNC5] + GSTEN00026520G001 [DCC]/GSTEN00026521G001 [DCC] activates GSTEN00020571G001 [PTPN11]/GSTEN00025284G001 [PTPN11].
GSTEN00018300G001 [PTK2] activates the complex of GSTEN00029390G001 [UNC5] + GSTEN00026520G001 [DCC]/GSTEN00026521G001 [DCC] by phosphorylation.
GSTEN00007454G001 [ITGA5] group (GSTEN00007454G001 [ITGA5], GSTEN00023558G001 [ITGA5], GSTEN00021802G001 [ITGB3], GSTEN00022070G001 [ITGB3]) binds GSTEN00022119G001 [F11R].
GSTEN00012833G001 [ITGB2] binds GSTEN00022119G001 [F11R].
GSTEN00025959G001 [JAM2]/GSTEN00030027G001 [JAM3] binds GSTEN00025959G001 [JAM2].
GSTEN00025959G001 [JAM2] activates the complex of GSTEN00015223G001 [PARD3]/GSTEN00016585G001 [PARD3] + GSTEN00013459G001 [PARD6] + GSTEN00027773G001 [PRKCI] and GSTEN00017845G001 [TJP1] group.
GSTEN00005396G001 [ITGA4]/GSTEN00015212G001 [ITGB1]/GSTEN00016578G001 [ITGB1] binds GSTEN00025959G001 [JAM2].
GSTEN00025959G001 [JAM2]/GSTEN00030027G001 [JAM3] binds GSTEN00030027G001 [JAM3].
GSTEN00030027G001 [JAM3] activates the complex of GSTEN00015223G001 [PARD3]/GSTEN00016585G001 [PARD3] + GSTEN00013459G001 [PARD6] + GSTEN00027773G001 [PRKCI] and GSTEN00017845G001 [TJP1] group.
GSTEN00021650G001 [CXADR] binds GSTEN00030027G001 [JAM3].
GSTEN00012833G001 [ITGB2] binds GSTEN00030027G001 [JAM3].
GSTEN00015858G001 [MAP2]/GSTEN00030465G001 [MAP2] binds GSTEN00002827G001 [TUBA] group (GSTEN00002827G001 [TUBA], GSTEN00002999G001 [TUBA], GSTEN00004476G001 [TUBA], GSTEN00016928G001 [TUBA], GSTEN00019439G001 [TUBA], GSTEN00020082G001 [TUBA], GSTEN00020083G001 [TUBA], GSTEN00023375G001 [TUBA], GSTEN00023377G001 [TUBA], GSTEN00023378G001 [TUBA], GSTEN00023379G001 [TUBA], GSTEN00023472G001 [TUBA], GSTEN00030484G001 [TUBA], GSTEN00030485G001 [TUBA], GSTEN00031836G001 [TUBA], GSTEN00000754G001 [TUBB], GSTEN00013544G001 [TUBB], GSTEN00015300G001 [TUBB], GSTEN00019756G001 [TUBB], GSTEN00025280G001 [TUBB], GSTEN00028294G001 [TUBB]).
GSTEN00008806G001 [SRGAP] group (GSTEN00008806G001 [SRGAP], GSTEN00014006G001 [SRGAP], GSTEN00015934G001 [SRGAP], GSTEN00027307G001 [SRGAP], GSTEN00027472G001 [SRGAP], GSTEN00034657G001 [SRGAP]) inhibits GSTEN00004992G001 [CDC42]/GSTEN00014160G001 [CDC42]/GSTEN00023599G001 [CDC42] and GSTEN00002215G001 [RHOA] group.
GSTEN00007454G001 [ITGA5] group binds GSTEN00030027G001 [JAM3].
GSTEN00008736G001 [JAM4] binds GSTEN00008736G001 [JAM4].
GSTEN00008736G001 [JAM4] activates GSTEN00012411G001 [AIP3]/GSTEN00021024G001 [AIP3].
GSTEN00030027G001 [JAM3] binds GSTEN00021650G001 [CXADR].
GSTEN00021650G001 [CXADR] activates GSTEN00017845G001 [TJP1]/GSTEN00025602G001 [TJP1], GSTEN00009017G001 [MPDZ]/GSTEN00021331G001 [MPDZ], GSTEN00012411G001 [AIP3]/GSTEN00021024G001 [AIP3] and GSTEN00029876G001 [RAPGEF6].
GSTEN00012411G001 [AIP3]/GSTEN00021024G001 [AIP3] activates GSTEN00013536G001 [RAP1A]/GSTEN00023474G001 [RAP1A]/GSTEN00012332G001 [RAP1B].
GSTEN00029876G001 [RAPGEF6] activates GSTEN00013536G001 [RAP1A]/GSTEN00023474G001 [RAP1A]/GSTEN00012332G001 [RAP1B].
GSTEN00021650G001 [CXADR] binds GSTEN00021650G001 [CXADR].
GSTEN00003798G001 [AKT] group (GSTEN00003798G001 [AKT], GSTEN00007800G001 [AKT], GSTEN00009507G001 [AKT], GSTEN00016324G001 [AKT]) inhibits GSTEN00026022G001 [GSK3B] by phosphorylation.
GSTEN00008806G001 [SRGAP] group inhibits the complex of GSTEN00007249G001 [MYH9s]/GSTEN00032517G001 [MYH9s] + GSTEN00031784G001 [MYL12] group (GSTEN00031784G001 [MYL12], GSTEN00034513G001 [MYL12], GSTEN00034636G001 [MYL9], GSTEN00027242G001 [MYL6], GSTEN00036213G001 [MYL6]).
The complex of GSTEN00019699G001 [WASL]/GSTEN00034221G001 [WASL]/GSTEN00034222G001 [WASL] + GSTEN00013042G001 [PAK4] group (GSTEN00013042G001 [PAK4], GSTEN00005875G001 [PAK1], GSTEN00013203G001 [PAK2], GSTEN00032714G001 [PAK2], GSTEN00035962G001 [PAK2], GSTEN00019072G001 [PAK3], GSTEN00020286G001 [PAK5]) activates GSTEN00013465G001 [ACTB_G1]/GSTEN00015745G001 [ACTB_G1]/GSTEN00034905G001 [ACTB_G1].
GSTEN00016318G001 [ASAM]/GSTEN00022094G001 [ASAM] binds GSTEN00016318G001 [ASAM]/GSTEN00022094G001 [ASAM].
GSTEN00016318G001 [ASAM]/GSTEN00022094G001 [ASAM] activates GSTEN00017845G001 [TJP1]/GSTEN00025602G001 [TJP1].
GSTEN00034268G001 [CNTN1] binds GSTEN00034268G001 [CNTN1].
GSTEN00034268G001 [CNTN1] activates GSTEN00010460G001 [FYN]/GSTEN00031972G001 [FYN]/GSTEN00031974G001 [FYN].
GSTEN00029390G001 [UNC5] inhibits GSTEN00032761G001 [KDR].
GSTEN00004992G001 [CDC42]/GSTEN00014160G001 [CDC42]/GSTEN00023599G001 [CDC42] activates GSTEN00015393G001 [BAIAP2]/GSTEN00018609G001 [BAIAP2]/GSTEN00022338G001 [BAIAP2].
GSTEN00015393G001 [BAIAP2]/GSTEN00018609G001 [BAIAP2]/GSTEN00022338G001 [BAIAP2] indirectly activates GSTEN00013465G001 [ACTB_G1]/GSTEN00015745G001 [ACTB_G1]/GSTEN00034905G001 [ACTB_G1].
GSTEN00006758G001 [PTPRD] group (GSTEN00006758G001 [PTPRD], GSTEN00021345G001 [PTPRD], GSTEN00021347G001 [PTPRD], GSTEN00008261G001 [PTPRF], GSTEN00027730G001 [PTPRF], GSTEN00027731G001 [PTPRF], GSTEN00019120G001 [PTPRS], GSTEN00028546G001 [PTPRS]) binds GSTEN00006758G001 [PTPRD] group.
GSTEN00006758G001 [PTPRD] group activates GSTEN00008341G001 [PPFIA] group (GSTEN00008341G001 [PPFIA], GSTEN00011664G001 [PPFIA], GSTEN00012532G001 [PPFIA], GSTEN00013987G001 [PPFIA], GSTEN00013988G001 [PPFIA], GSTEN00021533G001 [PPFIA]) and the complex of GSTEN00004203G001 [CASKIN] group (GSTEN00004203G001 [CASKIN], GSTEN00009851G001 [CASKIN], GSTEN00012353G001 [CASKIN], GSTEN00026176G001 [CASKIN]) + GSTEN00027187G001 [CASK].
GSTEN00008341G001 [PPFIA] group activates GSTEN00022753G001 [ERC1], GSTEN00018802G001 [RIMS1]/GSTEN00026406G001 [RIMS1], GSTEN00008396G001 [GIT1] and GSTEN00004056G001 [GRIP] group (GSTEN00004056G001 [GRIP], GSTEN00011303G001 [GRIP], GSTEN00033218G001 [GRIP], GSTEN00037397G001 [GRIP]).
GSTEN00003692G001 [LRRC4B]/GSTEN00024004G001 [LRRC4B] binds GSTEN00006758G001 [PTPRD] group.
GSTEN00018202G001 [LRRC4C] binds GSTEN00008261G001 [PTPRF]/GSTEN00027730G001 [PTPRF]/GSTEN00027731G001 [PTPRF].
GSTEN00006158G001 [KIRREL] binds GSTEN00006158G001 [KIRREL].
GSTEN00006158G001 [KIRREL] activates GSTEN00035512G001 [CD2AP], GSTEN00017845G001 [TJP1]/GSTEN00025602G001 [TJP1], the complex of GSTEN00015223G001 [PARD3]/GSTEN00016585G001 [PARD3] + GSTEN00013459G001 [PARD6] + GSTEN00027773G001 [PRKCI] and GSTEN00027187G001 [CASK].
GSTEN00017845G001 [TJP1]/GSTEN00025602G001 [TJP1] indirectly activates GSTEN00012411G001 [AIP3]/GSTEN00021024G001 [AIP3].
GSTEN00012411G001 [AIP3]/GSTEN00021024G001 [AIP3] activates GSTEN00013465G001 [ACTB_G1]/GSTEN00015745G001 [ACTB_G1]/GSTEN00034905G001 [ACTB_G1].
GSTEN00019699G001 [WASL]/GSTEN00034221G001 [WASL]/GSTEN00034222G001 [WASL] indirectly activates GSTEN00033634G001 [ARPC5] group (GSTEN00033634G001 [ARPC5], GSTEN00033675G001 [ARPC5], GSTEN00013640G001 [ARPC4], GSTEN00027278G001 [ARPC4], GSTEN00005335G001 [ARPC3], GSTEN00038514G001 [ARPC1A_B], GSTEN00038515G001 [ARPC1A_B], GSTEN00033110G001 [ACTR3], GSTEN00005649G001 [ACTR2], GSTEN00018695G001 [ACTR2], GSTEN00015842G001 [ARPC2]).
GSTEN00033634G001 [ARPC5] group activates GSTEN00013465G001 [ACTB_G1]/GSTEN00015745G001 [ACTB_G1]/GSTEN00034905G001 [ACTB_G1].
GSTEN00022390G001 [NTRK3]/GSTEN00022402G001 [NTRK3] binds GSTEN00019120G001 [PTPRS]/GSTEN00028546G001 [PTPRS].
GSTEN00019668G001 [LRRTM4]/GSTEN00021648G001 [LRRTM4]/GSTEN00033069G001 [LRRTM4] binds GSTEN00019120G001 [PTPRS]/GSTEN00028546G001 [PTPRS].
GSTEN00025914G001 [IL1RAPL]/GSTEN00027188G001 [IL1RAPL] binds GSTEN00006758G001 [PTPRD]/GSTEN00021345G001 [PTPRD]/GSTEN00021347G001 [PTPRD].
GSTEN00006758G001 [PTPRD]/GSTEN00021345G001 [PTPRD]/GSTEN00021347G001 [PTPRD] activates GSTEN00012509G001 [MTSS1]/GSTEN00015917G001 [MTSS1]/GSTEN00018280G001 [MTSS1].
GSTEN00021168G001 [IL1RAP] binds GSTEN00006758G001 [PTPRD]/GSTEN00021345G001 [PTPRD]/GSTEN00021347G001 [PTPRD].
GSTEN00004667G001 [NLGN] group (GSTEN00004667G001 [NLGN], GSTEN00006988G001 [NLGN], GSTEN00017078G001 [NLGN], GSTEN00020366G001 [NLGN], GSTEN00020402G001 [NLGN], GSTEN00022174G001 [NLGN], GSTEN00030500G001 [NLGN]) binds GSTEN00006758G001 [PTPRD]/GSTEN00021345G001 [PTPRD]/GSTEN00021347G001 [PTPRD].
GSTEN00011459G001 [RHOA] group (GSTEN00002215G001 [RHOA], GSTEN00011459G001 [RHOA], GSTEN00027366G001 [RHOA], GSTEN00027973G001 [RHOA], GSTEN00009736G001 [RAC1], GSTEN00024153G001 [RAC1]) indirectly activates GSTEN00018300G001 [PTK2], GSTEN00005088G001 [BCAR1], GSTEN00020795G001 [PXN]/GSTEN00021626G001 [PXN] and GSTEN00016215G001 [MYLK]/GSTEN00022034G001 [MYLK].
GSTEN00011459G001 [RHOA] group activates GSTEN00022235G001 [MSN] group (GSTEN00022235G001 [MSN], GSTEN00029348G001 [MSN], GSTEN00027138G001 [RDX], GSTEN00029180G001 [RDX], GSTEN00019935G001 [EZR], GSTEN00030411G001 [EZR]) and GSTEN00012749G001 [ACTN1_4]/GSTEN00026683G001 [ACTN1_4].
GSTEN00012749G001 [ACTN1_4]/GSTEN00026683G001 [ACTN1_4] binds GSTEN00013465G001 [ACTB_G1]/GSTEN00015745G001 [ACTB_G1]/GSTEN00034905G001 [ACTB_G1].
GSTEN00022235G001 [MSN] group binds GSTEN00013465G001 [ACTB_G1]/GSTEN00015745G001 [ACTB_G1]/GSTEN00034905G001 [ACTB_G1].
GSTEN00009847G001 [PRKCB]/GSTEN00021867G001 [PRKCB]/GSTEN00015420G001 [PRKCG] indirectly activates GSTEN00001777G001 [P38] group (GSTEN00001777G001 [P38], GSTEN00006610G001 [P38], GSTEN00013269G001 [P38], GSTEN00013270G001 [P38], GSTEN00015915G001 [P38], GSTEN00020585G001 [P38], GSTEN00028159G001 [P38]), GSTEN00014434G001 [JNK]/GSTEN00019882G001 [JNK]/GSTEN00030625G001 [JNK] and GSTEN00021811G001 [ERK]/GSTEN00028566G001 [ERK].
GSTEN00015290G001 [NECTIN2] binds GSTEN00015290G001 [NECTIN2].
GSTEN00015290G001 [NECTIN2] activates GSTEN00035441G001 [AF6].
GSTEN00035441G001 [AF6] activates GSTEN00027935G001 [LMO7], GSTEN00006544G001 [SSX2IP]/GSTEN00027654G001 [SSX2IP]/GSTEN00028943G001 [SSX2IP], GSTEN00012749G001 [ACTN1_4]/GSTEN00026683G001 [ACTN1_4], GSTEN00019543G001 [VCL]/GSTEN00030654G001 [VCL] and GSTEN00004992G001 [CDC42]/GSTEN00014160G001 [CDC42]/GSTEN00023599G001 [CDC42].
GSTEN00006544G001 [SSX2IP]/GSTEN00027654G001 [SSX2IP]/GSTEN00028943G001 [SSX2IP] activates GSTEN00013465G001 [ACTB_G1]/GSTEN00015745G001 [ACTB_G1]/GSTEN00034905G001 [ACTB_G1].
GSTEN00027935G001 [LMO7] activates GSTEN00013465G001 [ACTB_G1]/GSTEN00015745G001 [ACTB_G1]/GSTEN00034905G001 [ACTB_G1].
GSTEN00012749G001 [ACTN1_4]/GSTEN00026683G001 [ACTN1_4] activates GSTEN00013465G001 [ACTB_G1]/GSTEN00015745G001 [ACTB_G1]/GSTEN00034905G001 [ACTB_G1].
GSTEN00004992G001 [CDC42]/GSTEN00014160G001 [CDC42]/GSTEN00023599G001 [CDC42] indirectly activates GSTEN00018653G001 [IQGAP1].
GSTEN00013536G001 [RAP1A]/GSTEN00023474G001 [RAP1A]/GSTEN00012332G001 [RAP1B] indirectly activates GSTEN00018653G001 [IQGAP1].
GSTEN00019543G001 [VCL]/GSTEN00030654G001 [VCL] activates GSTEN00013465G001 [ACTB_G1]/GSTEN00015745G001 [ACTB_G1]/GSTEN00034905G001 [ACTB_G1].
GSTEN00015087G001 [SH2D1A] activates GSTEN00031972G001 [FYN] group (GSTEN00010460G001 [FYN], GSTEN00031972G001 [FYN], GSTEN00031974G001 [FYN], GSTEN00031368G001 [LCK]).
GSTEN00031972G001 [FYN] group activates GSTEN00023756G001 [PRKCQ] and GSTEN00025747G001 [SHIP1] by phosphorylation.
GSTEN00004802G001 [CADM1]/GSTEN00018942G001 [CADM2] binds GSTEN00004802G001 [CADM1].
GSTEN00004802G001 [CADM1] activates GSTEN00027187G001 [CASK] and GSTEN00035020G001 [MPP3].
GSTEN00035020G001 [MPP3] indirectly activates GSTEN00013465G001 [ACTB_G1]/GSTEN00015745G001 [ACTB_G1]/GSTEN00034905G001 [ACTB_G1].
GSTEN00027187G001 [CASK] indirectly activates GSTEN00013465G001 [ACTB_G1]/GSTEN00015745G001 [ACTB_G1]/GSTEN00034905G001 [ACTB_G1].
GSTEN00010460G001 [FYN]/GSTEN00031972G001 [FYN]/GSTEN00031974G001 [FYN] activates GSTEN00006212G001 [PLCG1]/GSTEN00011828G001 [PLCG1]/GSTEN00016798G001 [PLCG2] by phosphorylation.
GSTEN00006212G001 [PLCG1]/GSTEN00011828G001 [PLCG1]/GSTEN00016798G001 [PLCG2] indirectly activates Calcium cation.
GSTEN00006212G001 [PLCG1]/GSTEN00011828G001 [PLCG1]/GSTEN00016798G001 [PLCG2] indirectly activates GSTEN00021811G001 [ERK]/GSTEN00028566G001 [ERK].
GSTEN00006471G001 [GRB2] indirectly activates GSTEN00006495G001 [PIK3R1_2_3] group (GSTEN00006495G001 [PIK3R1_2_3], GSTEN00013350G001 [PIK3R1_2_3], GSTEN00019317G001 [PIK3R1_2_3], GSTEN00020914G001 [PIK3R1_2_3], GSTEN00034908G001 [PIK3R1_2_3], GSTEN00004055G001 [PIK3CA_B_D], GSTEN00006075G001 [PIK3CA_B_D], GSTEN00013008G001 [PIK3CA_B_D], GSTEN00014961G001 [PIK3CA_B_D], GSTEN00026768G001 [PIK3CA_B_D], GSTEN00028231G001 [PIK3CA_B_D]).
GSTEN00006495G001 [PIK3R1_2_3] group indirectly activates GSTEN00003798G001 [AKT] group.
GSTEN00003798G001 [AKT] group inhibits GSTEN00022123G001 [FOXO1]/GSTEN00035220G001 [FOXO1] by phosphorylation.
GSTEN00006471G001 [GRB2] activates GSTEN00025747G001 [SHIP1].
GSTEN00025747G001 [SHIP1] indirectly inhibits GSTEN00016020G001 [MAP2K1]/GSTEN00004843G001 [MAP2K2], GSTEN00006495G001 [PIK3R1_2_3] group and GSTEN00018197G001 [TRAF6].
GSTEN00015741G001 [VAV] group (GSTEN00015741G001 [VAV], GSTEN00027713G001 [VAV], GSTEN00033073G001 [VAV], GSTEN00035110G001 [VAV]) indirectly activates GSTEN00006212G001 [PLCG1]/GSTEN00011828G001 [PLCG1]/GSTEN00016798G001 [PLCG2].
GSTEN00006495G001 [PIK3R1_2_3] group indirectly activates GSTEN00024075G001 [PDPK1].
GSTEN00024075G001 [PDPK1] indirectly activates GSTEN00003798G001 [AKT] group.

[Genes]
GSTEN00016215G001: unnamed protein product [K00907; EC 2.7.11.18]
GSTEN00022034G001: unnamed protein product [K00907; EC 2.7.11.18]
GSTEN00004055G001: unnamed protein product [K00922; EC 2.7.1.153]
GSTEN00006075G001: unnamed protein product [K00922; EC 2.7.1.153]
GSTEN00013008G001: unnamed protein product [K00922; EC 2.7.1.153]
GSTEN00014961G001: unnamed protein product [K00922; EC 2.7.1.153]
GSTEN00026768G001: unnamed protein product [K00922; EC 2.7.1.153]
GSTEN00028231G001: unnamed protein product [K00922; EC 2.7.1.153]
GSTEN00006212G001: unnamed protein product [K01116; EC 3.1.4.11]
GSTEN00011828G001: unnamed protein product [K01116; EC 3.1.4.11]
GSTEN00006495G001: unnamed protein product [K02649]
GSTEN00013350G001: unnamed protein product [K02649]
GSTEN00019317G001: unnamed protein product [K02649]
GSTEN00020914G001: unnamed protein product [K02649]
GSTEN00034908G001: unnamed protein product [K02649]
GSTEN00026022G001: unnamed protein product [K03083; EC 2.7.11.26]
GSTEN00025747G001: unnamed protein product [K03084; EC 3.1.3.86]
GSTEN00018197G001: unnamed protein product [K03175; EC 2.3.2.27]
GSTEN00000328G001: unnamed protein product [K03903]
GSTEN00015223G001: unnamed protein product [K04237]
GSTEN00016585G001: unnamed protein product [K04237]
GSTEN00028720G001: unnamed protein product [K04352]
GSTEN00013536G001: unnamed protein product [K04353]
GSTEN00023474G001: unnamed protein product [K04353]
GSTEN00025402G001: unnamed protein product [K04362; EC 2.7.10.1]
GSTEN00034863G001: unnamed protein product [K04362; EC 2.7.10.1]
GSTEN00006471G001: unnamed protein product [K04364]
GSTEN00016020G001: unnamed protein product [K04368; EC 2.7.12.2]
GSTEN00004843G001: unnamed protein product [K04369; EC 2.7.12.2]
GSTEN00021811G001: unnamed protein product [K04371; EC 2.7.11.24]
GSTEN00028566G001: unnamed protein product [K04371; EC 2.7.11.24]
GSTEN00009736G001: unnamed protein product [K04392]
GSTEN00024153G001: unnamed protein product [K04392]
GSTEN00004992G001: unnamed protein product [K04393]
GSTEN00014160G001: unnamed protein product [K04393]
GSTEN00023599G001: unnamed protein product [K04393]
GSTEN00005875G001: unnamed protein product [K04409; EC 2.7.11.1]
GSTEN00013203G001: unnamed protein product [K04410; EC 2.7.11.1]
GSTEN00032714G001: unnamed protein product [K04410; EC 2.7.11.1]
GSTEN00035962G001: unnamed protein product [K04410; EC 2.7.11.1]
GSTEN00014434G001: unnamed protein product [K04440; EC 2.7.11.24]
GSTEN00019882G001: unnamed protein product [K04440; EC 2.7.11.24]
GSTEN00030625G001: unnamed protein product [K04440; EC 2.7.11.24]
GSTEN00001777G001: unnamed protein product [K04441; EC 2.7.11.24]
GSTEN00006610G001: unnamed protein product [K04441; EC 2.7.11.24]
GSTEN00013269G001: unnamed protein product [K04441; EC 2.7.11.24]
GSTEN00013270G001: unnamed protein product [K04441; EC 2.7.11.24]
GSTEN00015915G001: unnamed protein product [K04441; EC 2.7.11.24]
GSTEN00020585G001: unnamed protein product [K04441; EC 2.7.11.24]
GSTEN00028159G001: unnamed protein product [K04441; EC 2.7.11.24]
GSTEN00003798G001: unnamed protein product [K04456; EC 2.7.11.1]
GSTEN00007800G001: unnamed protein product [K04456; EC 2.7.11.1]
GSTEN00009507G001: unnamed protein product [K04456; EC 2.7.11.1]
GSTEN00016324G001: unnamed protein product [K04456; EC 2.7.11.1]
GSTEN00002215G001: unnamed protein product [K04513]
GSTEN00011459G001: unnamed protein product [K04513]
GSTEN00027366G001: unnamed protein product [K04513]
GSTEN00027973G001: unnamed protein product [K04513]
GSTEN00025991G001: unnamed protein product [K04520]
GSTEN00027170G001: unnamed protein product [K04520]
GSTEN00021168G001: unnamed protein product [K04723]
GSTEN00020551G001: unnamed protein product [K04927]
GSTEN00018975G001: unnamed protein product [K04969]
GSTEN00032761G001: unnamed protein product [K05098; EC 2.7.10.1]
GSTEN00022390G001: unnamed protein product [K05101; EC 2.7.10.1]
GSTEN00022402G001: unnamed protein product [K05101; EC 2.7.10.1]
GSTEN00025914G001: unnamed protein product [K05170]
GSTEN00027188G001: unnamed protein product [K05170]
GSTEN00015393G001: unnamed protein product [K05627]
GSTEN00018609G001: unnamed protein product [K05627]
GSTEN00022338G001: unnamed protein product [K05627]
GSTEN00012411G001: unnamed protein product [K05631]
GSTEN00021024G001: unnamed protein product [K05631]
GSTEN00033333G001: unnamed protein product [K05689]
GSTEN00013465G001: unnamed protein product [K05692]
GSTEN00015745G001: unnamed protein product [K05692]
GSTEN00034905G001: unnamed protein product [K05692]
GSTEN00008261G001: unnamed protein product [K05695; EC 3.1.3.48]
GSTEN00027730G001: unnamed protein product [K05695; EC 3.1.3.48]
GSTEN00027731G001: unnamed protein product [K05695; EC 3.1.3.48]
GSTEN00015322G001: unnamed protein product [K05697; EC 3.1.3.48]
GSTEN00012749G001: unnamed protein product [K05699]
GSTEN00026683G001: unnamed protein product [K05699]
GSTEN00019543G001: unnamed protein product [K05700]
GSTEN00030654G001: unnamed protein product [K05700]
GSTEN00017845G001: unnamed protein product [K05701]
GSTEN00025602G001: unnamed protein product [K05701]
GSTEN00035441G001: unnamed protein product [K05702]
GSTEN00010460G001: unnamed protein product [K05703; EC 2.7.10.2]
GSTEN00031972G001: unnamed protein product [K05703; EC 2.7.10.2]
GSTEN00031974G001: unnamed protein product [K05703; EC 2.7.10.2]
GSTEN00033858G001: unnamed protein product [K05704; EC 2.7.10.2]
GSTEN00036856G001: unnamed protein product [K05704; EC 2.7.10.2]
GSTEN00015212G001: unnamed protein product [K05719]
GSTEN00016578G001: unnamed protein product [K05719]
GSTEN00018300G001: unnamed protein product [K05725; EC 2.7.10.2]
GSTEN00005088G001: unnamed protein product [K05726]
GSTEN00022439G001: unnamed protein product [K05728; EC 2.7.10.4]
GSTEN00029803G001: unnamed protein product [K05728; EC 2.7.10.4]
GSTEN00015741G001: unnamed protein product [K05730]
GSTEN00027713G001: unnamed protein product [K05730]
GSTEN00033073G001: unnamed protein product [K05730]
GSTEN00035110G001: unnamed protein product [K05730]
GSTEN00019072G001: unnamed protein product [K05733; EC 2.7.11.1]
GSTEN00013042G001: unnamed protein product [K05734; EC 2.7.11.1]
GSTEN00020286G001: unnamed protein product [K05736; EC 2.7.11.1]
GSTEN00008396G001: unnamed protein product [K05737]
GSTEN00033634G001: unnamed protein product [K05754]
GSTEN00033675G001: unnamed protein product [K05754]
GSTEN00013640G001: unnamed protein product [K05755]
GSTEN00027278G001: unnamed protein product [K05755]
GSTEN00005335G001: unnamed protein product [K05756]
GSTEN00038514G001: unnamed protein product [K05757]
GSTEN00038515G001: unnamed protein product [K05757]
GSTEN00015842G001: unnamed protein product [K05758]
GSTEN00020795G001: unnamed protein product [K05760]
GSTEN00021626G001: unnamed protein product [K05760]
GSTEN00027138G001: unnamed protein product [K05762]
GSTEN00029180G001: unnamed protein product [K05762]
GSTEN00022235G001: unnamed protein product [K05763]
GSTEN00029348G001: unnamed protein product [K05763]
GSTEN00032670G001: unnamed protein product [K05854; EC 2.7.10.2]
GSTEN00031368G001: unnamed protein product [K05856; EC 2.7.10.2]
GSTEN00016798G001: unnamed protein product [K05859; EC 3.1.4.11]
GSTEN00027773G001: unnamed protein product [K06069; EC 2.7.11.13]
GSTEN00027935G001: unnamed protein product [K06084]
GSTEN00006544G001: unnamed protein product [K06085]
GSTEN00027654G001: unnamed protein product [K06085]
GSTEN00028943G001: unnamed protein product [K06085]
GSTEN00022119G001: unnamed protein product [K06089]
GSTEN00013459G001: unnamed protein product [K06093]
GSTEN00009017G001: unnamed protein product [K06095]
GSTEN00021331G001: unnamed protein product [K06095]
GSTEN00005611G001: unnamed protein product [K06098]
GSTEN00007214G001: unnamed protein product [K06098]
GSTEN00027187G001: unnamed protein product [K06103; EC 2.7.11.1]
GSTEN00004619G001: unnamed protein product [K06114]
GSTEN00004620G001: unnamed protein product [K06114]
GSTEN00005429G001: unnamed protein product [K06115]
GSTEN00012286G001: unnamed protein product [K06115]
GSTEN00013771G001: unnamed protein product [K06115]
GSTEN00035150G001: unnamed protein product [K06115]
GSTEN00024075G001: unnamed protein product [K06276; EC 2.7.11.1]
GSTEN00012833G001: unnamed protein product [K06464]
GSTEN00005396G001: unnamed protein product [K06483]
GSTEN00007454G001: unnamed protein product [K06484]
GSTEN00023558G001: unnamed protein product [K06484]
GSTEN00006159G001: unnamed protein product [K06491]
GSTEN00015814G001: unnamed protein product [K06491]
GSTEN00030041G001: unnamed protein product [K06491]
GSTEN00021802G001: unnamed protein product [K06493]
GSTEN00022070G001: unnamed protein product [K06493]
GSTEN00015290G001: unnamed protein product [K06531]
GSTEN00017201G001: unnamed protein product [K06619; EC 2.7.10.2]
GSTEN00025959G001: unnamed protein product [K06735]
GSTEN00016372G001: unnamed protein product [K06755]
GSTEN00034268G001: unnamed protein product [K06759]
GSTEN00026520G001: unnamed protein product [K06765]
GSTEN00026521G001: unnamed protein product [K06765]
GSTEN00006758G001: unnamed protein product [K06777; EC 3.1.3.48]
GSTEN00021345G001: unnamed protein product [K06777; EC 3.1.3.48]
GSTEN00021347G001: unnamed protein product [K06777; EC 3.1.3.48]
GSTEN00019120G001: unnamed protein product [K06778; EC 3.1.3.48]
GSTEN00028546G001: unnamed protein product [K06778; EC 3.1.3.48]
GSTEN00004802G001: unnamed protein product [K06781]
GSTEN00018942G001: unnamed protein product [K06782]
GSTEN00030027G001: unnamed protein product [K06785]
GSTEN00008736G001: unnamed protein product [K06786]
GSTEN00021650G001: unnamed protein product [K06788]
GSTEN00016318G001: unnamed protein product [K06789]
GSTEN00022094G001: unnamed protein product [K06789]
GSTEN00014491G001: unnamed protein product [K06819]
GSTEN00027160G001: unnamed protein product [K06819]
GSTEN00022123G001: unnamed protein product [K07201]
GSTEN00035220G001: unnamed protein product [K07201]
GSTEN00020571G001: unnamed protein product [K07293; EC 3.1.3.48]
GSTEN00025284G001: unnamed protein product [K07293; EC 3.1.3.48]
GSTEN00002827G001: unnamed protein product [K07374]
GSTEN00002999G001: unnamed protein product [K07374]
GSTEN00004476G001: unnamed protein product [K07374]
GSTEN00016928G001: unnamed protein product [K07374]
GSTEN00019439G001: unnamed protein product [K07374]
GSTEN00020082G001: unnamed protein product [K07374]
GSTEN00020083G001: unnamed protein product [K07374]
GSTEN00023375G001: unnamed protein product [K07374]
GSTEN00023377G001: unnamed protein product [K07374]
GSTEN00023378G001: unnamed protein product [K07374]
GSTEN00023379G001: unnamed protein product [K07374]
GSTEN00023472G001: unnamed protein product [K07374]
GSTEN00030484G001: unnamed protein product [K07374]
GSTEN00030485G001: unnamed protein product [K07374]
GSTEN00031836G001: unnamed protein product [K07374]
GSTEN00000754G001: unnamed protein product [K07375]
GSTEN00013544G001: unnamed protein product [K07375]
GSTEN00015300G001: unnamed protein product [K07375]
GSTEN00019756G001: unnamed protein product [K07375]
GSTEN00025280G001: unnamed protein product [K07375]
GSTEN00028294G001: unnamed protein product [K07375]
GSTEN00004667G001: unnamed protein product [K07378]
GSTEN00006988G001: unnamed protein product [K07378]
GSTEN00017078G001: unnamed protein product [K07378]
GSTEN00020366G001: unnamed protein product [K07378]
GSTEN00020402G001: unnamed protein product [K07378]
GSTEN00022174G001: unnamed protein product [K07378]
GSTEN00030500G001: unnamed protein product [K07378]
GSTEN00029390G001: unnamed protein product [K07521]
GSTEN00018202G001: unnamed protein product [K07523]
GSTEN00008806G001: unnamed protein product [K07526]
GSTEN00014006G001: unnamed protein product [K07526]
GSTEN00015934G001: unnamed protein product [K07526]
GSTEN00027307G001: unnamed protein product [K07526]
GSTEN00027472G001: unnamed protein product [K07526]
GSTEN00034657G001: unnamed protein product [K07526]
GSTEN00012332G001: unnamed protein product [K07836]
GSTEN00015087G001: unnamed protein product [K07990]
GSTEN00019935G001: unnamed protein product [K08007]
GSTEN00030411G001: unnamed protein product [K08007]
GSTEN00024432G001: unnamed protein product [K08018]
GSTEN00029876G001: unnamed protein product [K08020]
GSTEN00009460G001: unnamed protein product [K09255]
GSTEN00026938G001: unnamed protein product [K09259]
GSTEN00031585G001: unnamed protein product [K09259]
GSTEN00007249G001: unnamed protein product [K10352]
GSTEN00032517G001: unnamed protein product [K10352]
GSTEN00029576G001: unnamed protein product [K10418]
GSTEN00029581G001: unnamed protein product [K10418]
GSTEN00030105G001: unnamed protein product [K10418]
GSTEN00015858G001: unnamed protein product [K10430]
GSTEN00030465G001: unnamed protein product [K10430]
GSTEN00027242G001: unnamed protein product [K12751]
GSTEN00036213G001: unnamed protein product [K12751]
GSTEN00034636G001: unnamed protein product [K12755]
GSTEN00031784G001: unnamed protein product [K12757]
GSTEN00034513G001: unnamed protein product [K12757]
GSTEN00035512G001: unnamed protein product [K13738]
GSTEN00018802G001: unnamed protein product [K15291]
GSTEN00026406G001: unnamed protein product [K15291]
GSTEN00022753G001: unnamed protein product [K16072]
GSTEN00003692G001: unnamed protein product [K16360]
GSTEN00024004G001: unnamed protein product [K16360]
GSTEN00018653G001: unnamed protein product [K16848]
GSTEN00005649G001: unnamed protein product [K17260]
GSTEN00018695G001: unnamed protein product [K17260]
GSTEN00023756G001: unnamed protein product [K18052; EC 2.7.11.13]
GSTEN00033110G001: unnamed protein product [K18584]
GSTEN00009847G001: unnamed protein product [K19662; EC 2.7.11.13]
GSTEN00021867G001: unnamed protein product [K19662; EC 2.7.11.13]
GSTEN00015420G001: unnamed protein product [K19663; EC 2.7.11.13]
GSTEN00012509G001: unnamed protein product [K20128]
GSTEN00015917G001: unnamed protein product [K20128]
GSTEN00018280G001: unnamed protein product [K20128]
GSTEN00004056G001: unnamed protein product [K20251]
GSTEN00011303G001: unnamed protein product [K20251]
GSTEN00033218G001: unnamed protein product [K20251]
GSTEN00037397G001: unnamed protein product [K20251]
GSTEN00004203G001: unnamed protein product [K21952]
GSTEN00009851G001: unnamed protein product [K21952]
GSTEN00012353G001: unnamed protein product [K21952]
GSTEN00026176G001: unnamed protein product [K21952]
GSTEN00019699G001: unnamed protein product [K23612]
GSTEN00034221G001: unnamed protein product [K23612]
GSTEN00034222G001: unnamed protein product [K23612]
GSTEN00019086G001: unnamed protein product [K23932]
GSTEN00035020G001: unnamed protein product [K24049]
GSTEN00006158G001: unnamed protein product [K25874]
GSTEN00008341G001: unnamed protein product [K26226]
GSTEN00011664G001: unnamed protein product [K26226]
GSTEN00012532G001: unnamed protein product [K26226]
GSTEN00013987G001: unnamed protein product [K26226]
GSTEN00013988G001: unnamed protein product [K26226]
GSTEN00021533G001: unnamed protein product [K26226]
GSTEN00019668G001: unnamed protein product [K28622]
GSTEN00021648G001: unnamed protein product [K28622]
GSTEN00033069G001: unnamed protein product [K28622]
